N-acetylmuramate degradation in Candidatus Tokpelaia hoelldobleri

Class: Amino-sugar metabolism. Proteins placed by automatic annotation (unreviewed entries).

Member: N-acetylmuramic acid 6-phosphate etherase (EC 4.2.1.126). Genes: murQ (BHV28_11580, A0A1U9JVE2)
  N-acetyl-D-muramate 6-phosphate + H2O = N-acetyl-D-glucosamine 6-phosphate + (R)-lactate [RHEA:26410]
